Glucan Metabolism in Paenibacillus pabuli NBRC 13638
Subsystem of EMBL GEMs Paenibacillus pabuli NBRC 13638, a genome-scale metabolic model of Paenibacillus pabuli NBRC 13638. It holds 5 reactions and 4 genes.
The model file names no subsystems; reactions are grouped by the subsystem or pathway that their identifiers have in BiGG, VMH, KEGG or MetaCyc, so a group may be only a fragment of its pathway.

reaction | equation | compartment | EC | gene rule | PMID
Glucan hydrolysis by beta-1,4- and beta-1,3 glucosidase | 3 H2O + Beta-1,3/1,4-glucan (Barley, n=4, Glc beta1->3,4 Glc) => 4 D-Glucose | cytosol | - | WP_062326596.1 or WP_062329112.1 or WP_062329191.1 | -
Glucan hydrolysis by beta-1,4- and beta-1,3 glucosidase | 5 H2O + Beta-1,3/1,4-glucan (Barley, n=6, Glc beta1->3,4 Glc) => 6 D-Glucose | cytosol | - | WP_062326596.1 or WP_062329112.1 or WP_062329191.1 | -
Glucan hydrolysis by beta-1,4- and beta-1,3 glucosidase | 249 H2O + Beta-1,3/1,4-glucan (Barley, n=1500, Glc beta1->3,4 Glc) => 250 Beta-1,3/1,4-glucan (Barley, n=6, Glc beta1->3,4 Glc) | extracellular space | - | WP_062321869.1 | -
Glucan hydrolysis by beta-1,4- and beta-1,3 glucosidase | 309 H2O + Beta-1,3/1,4-glucan (Barley, n=1500, Glc beta1->3,4 Glc) => 180 Beta-1,3/1,4-glucan (Barley, n=4, Glc beta1->3,4 Glc) + 130 Beta-1,3/1,4-glucan (Barley, n=6, Glc beta1->3,4 Glc) | extracellular space | - | WP_062321869.1 | -
Glucan hydrolysis by beta-1,4- and beta-1,3 glucosidase | 374 H2O + Beta-1,3/1,4-glucan (Barley, n=1500, Glc beta1->3,4 Glc) => 375 Beta-1,3/1,4-glucan (Barley, n=4, Glc beta1->3,4 Glc) | extracellular space | - | WP_062321869.1 | -